Nitrogen metabolism - Mycolicibacterium alvei
KEGG pathway malv00910
Organism: Mycolicibacterium alvei (Prokaryotes > Bacteria > Actinomycetota > Mycolicibacterium)
The steps and any description are KEGG's general ones. This genome's genes are matched to them by orthology.
Only part of this genome's gene assignments is listed here.
Class: Metabolism > Energy metabolism

The biological process of the nitrogen cycle is a complex interplay among different microorganisms catalyzing different reactions, where nitrogen is found in various oxidation states ranging from +5 in nitrate to -3 in ammonia. The core nitrogen cycle involves four reduction pathways and two oxidation pathways. Nitrogen fixation is the process of reducing atmospheric molecular nitrogen to ammonia, a biologically useful reduced form incorporated into amino acids and other vital compounds. The ability of fixing atmospheric nitrogen by the nitrogenase enzyme complex is present in restricted prokaryotes (diazotrophs). The other reduction pathways are assimilatory nitrate reduction and dissimilatory nitrate reduction both for conversion to ammonia, and denitrification. Denitrification is a respiration in which nitrate or nitrite is reduced as a terminal electron acceptor under low oxygen or anoxic conditions, producing gaseous nitrogen compounds (N2, NO and N2O) to the atmosphere. The two oxidation pathways are nitrification and anaerobic ammonium oxidation (anammox). Nitrification is the oxidation of ammonia (NH3) with oxygen into nitrite followed by the oxidation of nitrite into nitrate. The first step is performed by ammonia-oxidizing microorganisms (e.g., Nitrosomonas and Nitrosococcus) and the second step by nitrite-oxidizing microorganisms (e.g., Nitrobacter). Anammox is a biochemical process of oxidizing ammonium (NH4+) into dinitrogen gas (N2) using nitrite as an electron acceptor. It occurs in the anammoxosome, a membrane bound compartment inside the cytoplasm, of anammox bacteria (e.g., Planctomycetes).

Dissimilatory nitrate reduction, nitrate => ammonia (module M00530, complete in this genome):
Step 1: Nitrate => Nitrite. Nitrite + Acceptor + H2O <=> Nitrate + Reduced acceptor (R00798, EC 1.7.99.-). Catalysed by nitrate reductase / nitrite oxidoreductase, alpha subunit: MALV_49240; nitrate reductase / nitrite oxidoreductase, beta subunit: narH (MALV_49250); nitrate reductase gamma subunit: narI (MALV_49270). Alternatively: Nitrate + Hydroquinone <=> Nitrite + Quinone + H2O (R09497, EC 1.7.5.1). Catalysed by nitrate reductase / nitrite oxidoreductase, alpha subunit: MALV_49240; nitrate reductase / nitrite oxidoreductase, beta subunit: narH; nitrate reductase gamma subunit: narI.
Step 2: Nitrite => Ammonia. Ammonia + 3 NAD+ + 2 H2O <=> Nitrite + 3 NADH + 3 H+ (R00787, EC 1.7.1.15). Catalysed by nitrite reductase (NADH) large subunit: nirB (MALV_32330); nitrite reductase (NADH) small subunit: MALV_32320.

Denitrification, nitrate => nitrogen (module M00529, partly present):
Step 1: Nitrate <=> Nitrite. Reaction R00798 (MALV_49240, narH, narI), as in step 1 of module M00530.
Step 2: Nitrite => Nitric oxide. Nitric oxide + H2O + Ferricytochrome c <=> Nitrite + Ferrocytochrome c + H+ (R00783, EC 1.7.2.1). Catalysed by nitrite reductase (NO-forming): MALV_18610. Alternatively: Nitric oxide + H2O + Oxidized azurin <=> Nitrite + Reduced azurin + H+ (R00785, EC 1.7.2.1). Catalysed by nitrite reductase (NO-forming): MALV_18610.
Step 3: Nitric oxide => Nitrous oxide. 2 Nitric oxide + 2 Ferrocytochrome c + 2 H+ <=> Nitrous oxide + 2 Ferricytochrome c + H2O (R00294, EC 1.7.2.5). Catalysed by nitric oxide reductase subunit B: MALV_49470.
Step 4: Nitrous oxide => Nitrogen. Reaction R02804.

Further reactions:
- Ammonia => L-Glutamine. ATP + L-Glutamate + Ammonia <=> ADP + Orthophosphate + L-Glutamine (R00253, EC 6.3.1.2). Catalysed by glutamine synthetase: glnA_1 (MALV_02580), glnA_2 (MALV_02660), MALV_14100.
- L-Glutamate <=> Ammonia. L-Glutamate + NAD+ + H2O <=> 2-Oxoglutarate + Ammonia + NADH + H+ (R00243, EC 1.4.1.2). Catalysed by glutamate dehydrogenase: gdh (MALV_54500).
- L-Glutamate <=> Ammonia. L-Glutamate + NADP+ + H2O <=> 2-Oxoglutarate + Ammonia + NADPH + H+ (R00248, EC 1.4.1.13, 1.4.1.4). Catalysed by glutamate dehydrogenase (NADP+): MALV_46960; glutamate synthase (NADPH) large chain: MALV_09160, MALV_38010; glutamate synthase (NADPH) small chain: MALV_09150, gltD (MALV_38020).
- L-Glutamine => L-Glutamate. 2 L-Glutamate + NADP+ <=> L-Glutamine + 2-Oxoglutarate + NADPH + H+ (R00114, EC 1.4.1.13). Catalysed by glutamate synthase (NADPH) large chain: MALV_09160, MALV_38010; glutamate synthase (NADPH) small chain: MALV_09150, gltD.
- CO2 => HCO3-. HCO3- + H+ <=> CO2 + H2O (R10092, EC 4.2.1.1). Catalysed by carbonic anhydrase: MALV_26470, cynT (MALV_41790), MALV_50700.
- HCO3- + Cyanate => Carbamate. Cyanate + H+ + HCO3- <=> CO2 + Carbamate (R03546, EC 4.2.1.104). Catalysed by cyanate lyase: cynS (MALV_07420).
- 2-Nitropropane => Nitrite. Ethylnitronate + Oxygen + Reduced FMN <=> Acetaldehyde + Nitrite + FMN + H2O (R00025, EC 1.13.12.16). Catalysed by nitronate monooxygenase: MALV_22260, MALV_50790.

Other genes on the map:
- MALV_32280: MFS transporter [K02575]

Modules complete in this genome:
- Dissimilatory nitrate reduction, nitrate => ammonia (M00530)
